# Cellular respiration > oxidative phosphorylation > ATP synthase complex > membrane MF0 subcomplex > subunit d

Organism: Asparagus officinalis
Source: MapMan bin assignment (PLAZA 5.0)

Genes assigned to this bin (2):
- evm.TU.AsparagusV1_01.2225.V1.1
- evm.TU.AsparagusV1_06.795.V1.1

Identifier: 2.4.6.1.4
Parent bin: Cellular respiration > oxidative phosphorylation > ATP synthase complex > membrane MF0 subcomplex
